Organism: Mus musculus (translated from human by orthology)

Regulation collected from pathway and interaction resources:
1. Foxp3 (Forkhead box protein P3) regulates transcription of [this gene product] [HTRIdb; PMID 20554955]

Target: Znf445
Identifier: Q8R2V3
Protein name: Zinc finger protein 445